Fructose and mannose metabolism in Kytococcus sedentarius 1083 KSED
Subsystem of AGORA2 Kytococcus sedentarius 1083 KSED, a genome-scale metabolic model of Kytococcus sedentarius 1083 KSED, version 2.01. It holds 7 reactions and 9 genes.
Reactions are grouped by the subsystem they have in other AGORA2 strains.

1. D-Fructose 1-Phosphate D-Glyceraldehyde-3-Phosphate-Lyase (FBA2), EC 4.1.2.13
   D-Fructose 1-phosphate <-> Dihydroxyacetone phosphate + D-Glyceraldehyde  (cytoplasm)
   Genes: Kytococcus_sedentarius_1083_KSED__.RAST.CDS.1116
   Rhea 30854; KEGG R02568; MetaNetX MNXR99460

2. L-fucose isomerase (FCI), EC 5.3.1.25
   L-fucose <-> L-fuculose  (cytoplasm)
   Genes: Kytococcus_sedentarius_1083_KSED__.RAST.CDS.215
   MetaNetX MNXR2192

3. Mannose-1-Phosphate Guanylyltransferase (GDP) (MAN1PT2), EC 2.7.7.22
   GDP + H+ + D-Mannose 1-phosphate -> GDP-alpha-D-mannose(2-) + phosphate  (cytoplasm)
   Genes: Kytococcus_sedentarius_1083_KSED__.RAST.CDS.1286
   Rhea 12908; KEGG R00883; MetaNetX MNXR101376

4. Mannose-6-Phosphate Isomerase (MAN6PI), EC 5.3.1.8
   D-Mannose 6-phosphate <-> D-Fructose 6-phosphate  (cytoplasm)
   Genes: Kytococcus_sedentarius_1083_KSED__.RAST.CDS.2021
   KEGG R01819; MetaNetX MNXR101382

5. rhamnulokinase (RMK), EC 2.7.1.5
   ATP + L-Rhamnulose -> ADP + H+ + L-Rhamnulose 1-phosphate  (cytoplasm)
   Genes: Kytococcus_sedentarius_1083_KSED__.RAST.CDS.216
   MetaNetX MNXR4631

6. xylose isomerase (XYLI2), EC 5.3.1.5
   D-glucose <-> D-Fructose  (cytoplasm)
   Genes: Kytococcus_sedentarius_1083_KSED__.RAST.CDS.2075 or Kytococcus_sedentarius_1083_KSED__.RAST.CDS.2074
   MetaNetX MNXR93649

7. Hexokinase (D-Fructose:ATP) (HEX7), EC 2.7.1.1, 2.7.1.4
   ATP + D-Fructose -> ADP + D-Fructose 6-phosphate + H+  (cytoplasm)
   Genes: Kytococcus_sedentarius_1083_KSED__.RAST.CDS.1608 or Kytococcus_sedentarius_1083_KSED__.RAST.CDS.58
   KEGG R00867; MetaNetX MNXR100614

Genes: Kytococcus_sedentarius_1083_KSED__.RAST.CDS.1116, Kytococcus_sedentarius_1083_KSED__.RAST.CDS.215, Kytococcus_sedentarius_1083_KSED__.RAST.CDS.1608, Kytococcus_sedentarius_1083_KSED__.RAST.CDS.58, Kytococcus_sedentarius_1083_KSED__.RAST.CDS.1286, Kytococcus_sedentarius_1083_KSED__.RAST.CDS.2021, Kytococcus_sedentarius_1083_KSED__.RAST.CDS.216, Kytococcus_sedentarius_1083_KSED__.RAST.CDS.2075, Kytococcus_sedentarius_1083_KSED__.RAST.CDS.2074